Pectin degradation in Candidatus Pantoea varia

Class: Glycan metabolism. Proteins placed by automatic annotation (unreviewed entries).

Sub-pathway: 2-dehydro-3-deoxy-D-gluconate from pectin
Step 4 of 5: 5-dehydro-4-deoxy-D-glucuronate isomerase (EC 5.3.1.17). Genes: kduI (SAMN05428971_1311, A0A1I4YPZ3)
  5-dehydro-4-deoxy-D-glucuronate = 3-deoxy-D-glycero-2,5-hexodiulosonate [RHEA:23896]
